Organism: Vigna unguiculata

Inferred computationally, by protein orthology, from the curated rice pathway; names of forms and residue numbers follow that pathway's proteins.

Steps:

1. 2-hydroxyformononetin+NADPH->(-)-vestitone+NADP+
Equation: 2-hydroxyformononetin + NADPH + H+ -> (-)-vestitone + NADP+
Compartment: cytosol
Catalysed by: Homologues of isoflavone reductase homolog IRL (LOC_OS01G01650.1), 2'-hydroxyisoflavone reductase activity (EC 1.3.1.45)
Where:
  Homologues of isoflavone reductase homolog IRL (LOC_OS01G01650.1) = any of Vigun09g265800.v1.2, Vigun11g176200.v1.2, Vigun02g129200.v1.2, Vigun11g176100.v1.2, Vigun09g246900.v1.2, Vigun02g129100.v1.2, Vigun02g129300.v1.2, Vigun02g129000.v1.2, Vigun02g129500.v1.2, Vigun02g128900.v1.2, Vigun02g129400.v1.2

Members (11): Vigun02g128900.v1.2, Vigun02g129000.v1.2, Vigun02g129100.v1.2, Vigun02g129200.v1.2, Vigun02g129300.v1.2, Vigun02g129400.v1.2, Vigun02g129500.v1.2, Vigun09g246900.v1.2, Vigun09g265800.v1.2, Vigun11g176100.v1.2, Vigun11g176200.v1.2

Name of the pathway: Medicarpin biosynthesis
Plant Reactome R-VUN-1119453; GO: flavonoid phytoalexin biosynthetic process (GO:0009716)

Parent pathway: Secondary metabolism